Multi-process regulation > phosphatidylinositol and inositol phosphate system > biosynthesis > inositol phosphate kinase activities > inositol pentakisphosphate kinase (IPK1)
Davidia involucrata, MapMan bin assignment (PLAZA 5.0)

Identifier: 27.5.1.5.1
Parent bin: Multi-process regulation > phosphatidylinositol and inositol phosphate system > biosynthesis > inositol phosphate kinase activities

Genes assigned to this bin (1):
- Dinv36112
